Organism: Photorhabdus asymbiotica subsp. asymbiotica ATCC 43949. Proteins placed by automatic annotation (unreviewed entries).

Sub-pathway: XMP from IMP
Step 1 of 1: IMP dehydrogenase (EC 1.1.1.205). Genes: guaB (PAU_01826, C7BGZ6)
  IMP + NAD(+) + H2O = XMP + NADH + H(+) [RHEA:11708]

Pathway: XMP biosynthesis via de novo pathway (purine metabolism) in Photorhabdus asymbiotica subsp. asymbiotica ATCC 43949.
